Organism: Jatropha curcas
Source: PlantRegMap (part 1 of 2)
Method: promoter scan with the factor's binding motif, no further support

Genes with the motif in their promoter (3699):
Jcr4S02051.20, Jcr4S00126.60, Jcr4S04839.10, Jcr4S08198.10, Jcr4S02490.50, Jcr4S03391.20, Jcr4S00292.20, Jcr4S18529.10, Jcr4S25840.10, Jcr4S01316.10, Jcr4S08322.20, Jcr4S02510.30, Jcr4S02411.50, Jcr4U30899.10, Jcr4S04750.50, Jcr4S28097.10, Jcr4S09457.20, Jcr4S03806.10, Jcr4S03475.10, Jcr4S01774.70, Jcr4S02532.60, Jcr4S13283.10, Jcr4S01529.70, Jcr4S03748.30, Jcr4S03682.10,
Jcr4S09376.20, Jcr4S16028.10, Jcr4S01361.50, Jcr4U31186.20, Jcr4S02734.70, Jcr4S01651.10, Jcr4S06209.10, Jcr4S00353.50, Jcr4S02649.20, Jcr4S25708.10, Jcr4S02405.50, Jcr4S16605.20, Jcr4S11410.20, Jcr4S04178.30, Jcr4S00328.30, Jcr4S00205.130, Jcr4S03163.10, Jcr4S00168.10, Jcr4S26415.10, Jcr4S05273.30, Jcr4S06321.40, Jcr4S12558.10, Jcr4S21599.10, Jcr4S03762.40, Jcr4S03309.10,
Jcr4S15458.10, Jcr4S01326.30, Jcr4S04448.10, Jcr4S17038.10, Jcr4S03989.30, Jcr4S00262.90, Jcr4S27146.10, Jcr4S01619.30, Jcr4S00605.40, Jcr4S03869.20, Jcr4S03514.30, Jcr4S01405.70, Jcr4U33694.10, Jcr4U38568.10, Jcr4S00230.70, Jcr4S03252.10, Jcr4S02039.50, Jcr4S02789.20, Jcr4S00547.10, Jcr4S04971.20, Jcr4S18400.10, Jcr4S02615.20, Jcr4U29031.20, Jcr4S00398.50, Jcr4S09313.10,
Jcr4S10549.10, Jcr4S03772.30, Jcr4S11334.10, Jcr4S13557.10, Jcr4S06639.30, Jcr4S00653.30, Jcr4S20395.10, Jcr4S01218.40, Jcr4S07726.60, Jcr4S14705.10, Jcr4S01269.70, Jcr4S08128.10, Jcr4S17027.50, Jcr4U30653.10, Jcr4S01203.20, Jcr4U34728.10, Jcr4S07858.10, Jcr4S01095.30, Jcr4S27319.10, Jcr4S06164.20, Jcr4S00845.130, Jcr4S07225.30, Jcr4S28564.20, Jcr4S07480.20, Jcr4S28360.10,
Jcr4S00219.70, Jcr4S01217.40, Jcr4U28884.10, Jcr4S27235.20, Jcr4U30239.10, Jcr4S00025.60, Jcr4U30696.10, Jcr4S13077.20, Jcr4S05779.30, Jcr4S00346.30, Jcr4U32951.10, Jcr4U30075.10, Jcr4S11461.20, Jcr4U28990.30, Jcr4U33468.10, Jcr4S19989.10, Jcr4S06457.30, Jcr4S14768.10, Jcr4S02350.30, Jcr4S04462.70, Jcr4S00613.10, Jcr4S28320.10, Jcr4S04537.10, Jcr4S00215.50, Jcr4U34588.10,
Jcr4S04785.20, Jcr4S09806.30, Jcr4S28536.10, Jcr4S01062.60, Jcr4S04709.20, Jcr4U30006.20, Jcr4S00379.130, Jcr4S00206.20, Jcr4S27172.20, Jcr4S00021.350, Jcr4U34375.10, Jcr4S01322.80, Jcr4S02327.40, Jcr4U36604.10, Jcr4S03467.20, Jcr4S13982.10, Jcr4S00610.20, Jcr4S13394.20, Jcr4U32550.10, Jcr4S03335.50, Jcr4S01749.60, Jcr4S21358.20, Jcr4S05676.10, Jcr4S16863.30, Jcr4S12596.10,
Jcr4S01315.10, Jcr4S06798.10, Jcr4S20775.10, Jcr4S11114.10, Jcr4U38062.10, Jcr4S08221.20, Jcr4S08626.10, Jcr4S08406.10, Jcr4S00008.180, Jcr4S28561.10, Jcr4S22777.10, Jcr4S28527.10, Jcr4S16897.10, Jcr4S17628.10, Jcr4S02566.10, Jcr4S28466.10, Jcr4S07317.30, Jcr4S23363.10, Jcr4S12842.10, Jcr4S03467.40, Jcr4U32850.10, Jcr4U34421.10, Jcr4S04717.70, Jcr4S08454.30, Jcr4S19713.20,
Jcr4S01379.60, Jcr4S05805.20, Jcr4S12966.20, Jcr4S21508.20, Jcr4S07578.10, Jcr4S03841.20, Jcr4S00218.120, Jcr4S09589.20, Jcr4S16328.10, Jcr4S06631.10, Jcr4S05466.10, Jcr4S16470.20, Jcr4S00418.50, Jcr4U28881.20, Jcr4S00615.100, Jcr4S00167.130, Jcr4S00159.30, Jcr4S00713.50, Jcr4S00670.110, Jcr4S21207.10, Jcr4S06926.10, Jcr4S00126.90, Jcr4S00050.140, Jcr4S11363.20, Jcr4S04719.10,
Jcr4S21576.30, Jcr4U33415.10, Jcr4S01666.110, Jcr4S24935.10, Jcr4U29971.10, Jcr4S02892.10, Jcr4S16456.10, Jcr4S00512.40, Jcr4S06626.10, Jcr4S14810.10, Jcr4S10963.30, Jcr4S13537.30, Jcr4S00050.100, Jcr4S02866.40, Jcr4S00542.40, Jcr4S24459.10, Jcr4S03304.50, Jcr4S21330.20, Jcr4S16503.10, Jcr4S06491.20, Jcr4S06706.20, Jcr4S01141.40, Jcr4U33659.10, Jcr4S09659.30, Jcr4S14859.20,
Jcr4S15819.20, Jcr4S15092.20, Jcr4S00156.120, Jcr4S13554.10, Jcr4S00828.70, Jcr4S14479.10, Jcr4S01381.10, Jcr4S04906.10, Jcr4S02652.70, Jcr4S00232.30, Jcr4S07876.10, Jcr4S13793.30, Jcr4S03882.20, Jcr4S00940.20, Jcr4U29921.30, Jcr4S03521.10, Jcr4U31003.10, Jcr4S00028.190, Jcr4S02923.30, Jcr4S02650.30, Jcr4S13905.40, Jcr4S13545.20, Jcr4S02652.100, Jcr4S12376.10, Jcr4S00505.20,
Jcr4S01232.20, Jcr4S27030.10, Jcr4S03627.20, Jcr4S00003.210, Jcr4S03823.50, Jcr4S06589.10, Jcr4S01133.20, Jcr4S00344.40, Jcr4S02653.10, Jcr4S11697.10, Jcr4S11225.10, Jcr4S25759.40, Jcr4S22712.10, Jcr4S00396.40, Jcr4U31025.20, Jcr4U38769.10, Jcr4S04435.40, Jcr4S00976.40, Jcr4S13657.10, Jcr4S08327.40, Jcr4S26842.10, Jcr4S00344.50, Jcr4S12197.10, Jcr4S10498.10, Jcr4S16860.10,
Jcr4S06351.40, Jcr4S25995.10, Jcr4S07073.10, Jcr4S25920.10, Jcr4S07060.30, Jcr4S20229.20, Jcr4S14595.10, Jcr4U29599.10, Jcr4U34530.10, Jcr4S01490.30, Jcr4S02245.70, Jcr4S24993.30, Jcr4S05733.20, Jcr4S00524.140, Jcr4U29499.10, Jcr4S01901.90, Jcr4S01818.80, Jcr4S09279.30, Jcr4S01707.10, Jcr4S03475.20, Jcr4U32609.10, Jcr4S00593.140, Jcr4S02106.40, Jcr4S02875.40, Jcr4S01610.10,
Jcr4U30891.10, Jcr4S22921.10, Jcr4S07060.10, Jcr4S27035.20, Jcr4S03036.10, Jcr4U28797.10, Jcr4S00025.90, Jcr4S20783.20, Jcr4S01823.30, Jcr4S04166.30, Jcr4U37814.10, Jcr4S25797.10, Jcr4U30532.10, Jcr4S13235.20, Jcr4S04429.10, Jcr4U33552.10, Jcr4S02546.20, Jcr4S02729.40, Jcr4S01661.40, Jcr4S01392.20, Jcr4S03494.10, Jcr4S09175.20, Jcr4S00299.90, Jcr4S26781.10, Jcr4U33352.10,
Jcr4S27827.10, Jcr4U29105.10, Jcr4S07155.40, Jcr4S08281.10, Jcr4U30642.10, Jcr4S00474.30, Jcr4S00009.10, Jcr4S10618.10, Jcr4S00727.10, Jcr4S06434.20, Jcr4U36904.10, Jcr4U34089.10, Jcr4S11117.10, Jcr4S00168.200, Jcr4S00387.180, Jcr4S06432.10, Jcr4S00241.40, Jcr4S13584.10, Jcr4S02858.10, Jcr4S09129.10, Jcr4U30813.20, Jcr4S00138.20, Jcr4S13987.10, Jcr4S10529.10, Jcr4S05417.30,
Jcr4U39001.10, Jcr4S00578.60, Jcr4S00543.100, Jcr4U28952.20, Jcr4S11643.10, Jcr4S08141.10, Jcr4S03701.20, Jcr4S01363.10, Jcr4S17340.10, Jcr4U33553.10, Jcr4S00534.100, Jcr4S00449.60, Jcr4S08273.30, Jcr4S00021.120, Jcr4S00619.50, Jcr4S26405.10, Jcr4S03491.20, Jcr4S19792.20, Jcr4S26802.40, Jcr4S14868.20, Jcr4S27908.10, Jcr4S10046.20, Jcr4S03882.40, Jcr4S24392.10, Jcr4S12057.20,
Jcr4S06524.20, Jcr4S01751.10, Jcr4S25758.10, Jcr4S07330.30, Jcr4S03706.10, Jcr4S13698.30, Jcr4S05166.30, Jcr4S01313.20, Jcr4S01667.20, Jcr4S16731.10, Jcr4S04243.40, Jcr4U33836.10, Jcr4S08093.10, Jcr4S26899.10, Jcr4S02849.20, Jcr4U29165.10, Jcr4S01887.20, Jcr4S23958.10, Jcr4S25334.10, Jcr4S09409.20, Jcr4S02167.40, Jcr4S01018.20, Jcr4S00307.90, Jcr4S10628.30, Jcr4S20583.20,
Jcr4S14820.10, Jcr4S14729.20, Jcr4S13761.50, Jcr4U36683.10, Jcr4S01802.10, Jcr4S23824.10, Jcr4S00158.10, Jcr4S19367.10, Jcr4U33109.10, Jcr4S00533.10, Jcr4S20296.10, Jcr4S28299.60, Jcr4S10931.10, Jcr4S00429.40, Jcr4S02083.20, Jcr4S01996.20, Jcr4S01788.20, Jcr4S15974.30, Jcr4S07999.20, Jcr4S07212.30, Jcr4S00005.110, Jcr4U30777.10, Jcr4S06616.20, Jcr4S00022.210, Jcr4S02637.10,
Jcr4S25955.20, Jcr4S16692.10, Jcr4S16992.10, Jcr4S08384.10, Jcr4S03164.30, Jcr4U35315.10, Jcr4S12539.30, Jcr4S01114.20, Jcr4S00053.20, Jcr4U29191.10, Jcr4S00335.90, Jcr4U33412.10, Jcr4S07623.10, Jcr4S00270.10, Jcr4S00138.80, Jcr4S06251.10, Jcr4S06166.50, Jcr4S01270.50, Jcr4S00137.90, Jcr4U28989.30, Jcr4S02667.10, Jcr4S21443.20, Jcr4S16892.20, Jcr4S08015.30, Jcr4S09658.30,
Jcr4S05779.10, Jcr4S03670.30, Jcr4S03170.10, Jcr4S00240.180, Jcr4S03310.10, Jcr4S04385.10, Jcr4S28454.10, Jcr4S16560.70, Jcr4S09857.50, Jcr4S05343.10, Jcr4S00046.110, Jcr4S02674.40, Jcr4S05522.30, Jcr4S09826.10, Jcr4S06401.10, Jcr4U37489.10, Jcr4S02301.20, Jcr4S09388.10, Jcr4S03384.40, Jcr4S12506.10, Jcr4S16376.10, Jcr4S13334.10, Jcr4S17443.10, Jcr4S00844.30, Jcr4U29883.20,
Jcr4S09616.10, Jcr4S03575.10, Jcr4S00512.70, Jcr4S19596.10, Jcr4S02411.20, Jcr4U32159.10, Jcr4S06831.10, Jcr4S03483.10, Jcr4S12602.20, Jcr4S00209.80, Jcr4U31048.10, Jcr4S03006.10, Jcr4S06298.10, Jcr4S09397.40, Jcr4S00578.30, Jcr4S03547.20, Jcr4S28459.30, Jcr4U30174.10, Jcr4S13805.10, Jcr4S24671.10, Jcr4S06205.10, Jcr4U29207.10, Jcr4S08267.40, Jcr4S07174.30, Jcr4S00114.10,
Jcr4S01717.10, Jcr4U30066.10, Jcr4S05156.10, Jcr4S10104.10, Jcr4U34133.10, Jcr4S01490.10, Jcr4S16403.20, Jcr4S14598.30, Jcr4S14702.10, Jcr4S20820.10, Jcr4S24290.30, Jcr4S20804.20, Jcr4S09377.20, Jcr4U28892.20, Jcr4S01614.20, Jcr4S00745.40, Jcr4S00004.260, Jcr4S10905.10, Jcr4S21600.20, Jcr4S00364.70, Jcr4S14013.20, Jcr4S02483.20, Jcr4S06447.10, Jcr4S06900.10, Jcr4S00591.90,
Jcr4S00030.130, Jcr4S00433.70, Jcr4S09723.30, Jcr4S00003.430, Jcr4S26136.30, Jcr4S06315.40, Jcr4S07504.10, Jcr4S26953.10, Jcr4U30655.20, Jcr4S27235.10, Jcr4S00707.60, Jcr4S00463.30, Jcr4S00192.90, Jcr4S01474.140, Jcr4U30756.10, Jcr4S09689.40, Jcr4S15788.10, Jcr4S05439.20, Jcr4S13811.20, Jcr4S05413.10, Jcr4S25945.10, Jcr4S08097.20, Jcr4S01697.50, Jcr4S00969.30, Jcr4S16055.10,
Jcr4S10971.20, Jcr4S21609.20, Jcr4S28422.40, Jcr4S02592.50, Jcr4S13195.70, Jcr4S13532.40, Jcr4S00733.20, Jcr4S09490.50, Jcr4S01731.20, Jcr4S00408.20, Jcr4S17524.10, Jcr4S06736.10, Jcr4U33574.10, Jcr4S11252.10, Jcr4S22460.10, Jcr4U38046.10, Jcr4S19684.20, Jcr4S16474.10, Jcr4S00108.60, Jcr4S13570.10, Jcr4S16034.20, Jcr4S02169.30, Jcr4S00632.90, Jcr4U29020.10, Jcr4S26582.20,
Jcr4S02777.20, Jcr4S08997.30, Jcr4S21307.10, Jcr4S16062.20, Jcr4U28893.20, Jcr4S20746.10, Jcr4S06822.20, Jcr4S02266.20, Jcr4S08273.10, Jcr4S20661.10, Jcr4U30006.10, Jcr4S20415.20, Jcr4S03892.40, Jcr4S25235.10, Jcr4U30966.10, Jcr4S13749.10, Jcr4S02859.10, Jcr4S13460.20, Jcr4S15944.10, Jcr4U30074.10, Jcr4S03639.30, Jcr4S09806.20, Jcr4S00880.110, Jcr4S11886.30, Jcr4S03114.10,
Jcr4S16080.20, Jcr4S16011.10, Jcr4S00011.120, Jcr4S01177.20, Jcr4S00889.30, Jcr4S00472.90, Jcr4S01811.20, Jcr4S08464.10, Jcr4S03336.20, Jcr4S00225.90, Jcr4S06258.80, Jcr4S22106.10, Jcr4S04316.70, Jcr4S25079.10, Jcr4S12563.10, Jcr4S06599.30, Jcr4S20310.10, Jcr4S12890.10, Jcr4S16092.30, Jcr4S01151.60, Jcr4S01624.50, Jcr4S00514.150, Jcr4S12372.20, Jcr4S13194.40, Jcr4S00458.70,
Jcr4S01633.10, Jcr4S21488.10, Jcr4S18629.10, Jcr4S07024.10, Jcr4U38869.10, Jcr4S11184.30, Jcr4S03762.50, Jcr4U33213.10, Jcr4S21168.40, Jcr4U29179.30, Jcr4S00047.50, Jcr4S05755.30, Jcr4S00520.50, Jcr4U28802.10, Jcr4S00944.10, Jcr4S09150.20, Jcr4S01317.60, Jcr4S00418.70, Jcr4S03043.60, Jcr4S00729.10, Jcr4S00460.40, Jcr4S06146.50, Jcr4S00921.30, Jcr4S12983.20, Jcr4S01704.20,
Jcr4S16845.20, Jcr4S26786.30, Jcr4S03957.30, Jcr4S00051.120, Jcr4S00232.180, Jcr4S10823.20, Jcr4S16605.10, Jcr4U28980.30, Jcr4S26408.20, Jcr4S01689.10, Jcr4S20566.10, Jcr4S01631.20, Jcr4S01016.10, Jcr4S00092.140, Jcr4U29371.10, Jcr4S13171.20, Jcr4U34402.10, Jcr4S14461.30, Jcr4S12685.20, Jcr4S00591.130, Jcr4S00852.30, Jcr4U31363.10, Jcr4U36630.10, Jcr4S05612.40, Jcr4S02124.10,
Jcr4S06554.20, Jcr4S00137.160, Jcr4S02780.20, Jcr4S09352.60, Jcr4S01724.50, Jcr4S02070.20, Jcr4S01129.20, Jcr4S10193.10, Jcr4S02270.30, Jcr4S03899.20, Jcr4S00051.50, Jcr4S00829.20, Jcr4S00066.50, Jcr4S04053.20, Jcr4S00378.30, Jcr4S03964.20, Jcr4S07015.30, Jcr4S20529.20, Jcr4S02291.40, Jcr4S00037.50, Jcr4S02861.40, Jcr4S00409.150, Jcr4S00007.260, Jcr4S00033.110, Jcr4S01526.80,
Jcr4S13025.10, Jcr4S02542.20, Jcr4S10829.10, Jcr4S05789.30, Jcr4S07023.30, Jcr4U29391.20, Jcr4S21842.30, Jcr4S07170.30, Jcr4S01577.40, Jcr4S26439.10, Jcr4S01512.40, Jcr4S09158.30, Jcr4S11580.30, Jcr4S01894.30, Jcr4S23583.10, Jcr4S00323.50, Jcr4S00771.30, Jcr4S12182.10, Jcr4S01086.80, Jcr4S20305.20, Jcr4S00717.70, Jcr4S01003.80, Jcr4S08930.10, Jcr4S15585.10, Jcr4S04310.60,
Jcr4S07715.10, Jcr4S20278.10, Jcr4S07516.10, Jcr4S00700.50, Jcr4S06450.20, Jcr4U31488.20, Jcr4S06356.10, Jcr4S02709.10, Jcr4S10975.20, Jcr4S01394.40, Jcr4S02510.20, Jcr4S13079.10, Jcr4S12873.20, Jcr4S00034.70, Jcr4S07630.10, Jcr4S01213.10, Jcr4S00907.20, Jcr4S07221.30, Jcr4S00796.10, Jcr4S10216.20, Jcr4S26914.10, Jcr4S04296.30, Jcr4S00033.50, Jcr4S00631.70, Jcr4S16408.10,
Jcr4U31733.10, Jcr4S21060.20, Jcr4S00862.40, Jcr4U33225.10, Jcr4S20870.10, Jcr4S00105.210, Jcr4S01616.50, Jcr4S11606.40, Jcr4U29015.20, Jcr4S03971.40, Jcr4S21535.10, Jcr4S21319.10, Jcr4S00910.50, Jcr4U30658.10, Jcr4S00051.150, Jcr4S01462.30, Jcr4S00458.180, Jcr4S20015.20, Jcr4S12360.20, Jcr4S09217.30, Jcr4S00117.170, Jcr4S06306.70, Jcr4S16086.20, Jcr4U28949.20, Jcr4S26152.10,
Jcr4S00042.70, Jcr4U28880.20, Jcr4S20635.20, Jcr4S11516.30, Jcr4S05336.40, Jcr4S21292.20, Jcr4U29060.10, Jcr4U31087.20, Jcr4S04255.50, Jcr4S04309.30, Jcr4S02092.50, Jcr4S03750.20, Jcr4S16969.20, Jcr4S21372.20, Jcr4S20549.10, Jcr4S09599.20, Jcr4S26546.10, Jcr4S06872.10, Jcr4S01552.60, Jcr4S12738.20, Jcr4S26809.30, Jcr4S19814.20, Jcr4S02624.10, Jcr4S04163.20, Jcr4S09689.30,
Jcr4S03818.40, Jcr4S08357.40, Jcr4S00077.80, Jcr4S02947.50, Jcr4S03043.20, Jcr4S00089.10, Jcr4U30318.30, Jcr4S07174.10, Jcr4S02379.10, Jcr4S08790.10, Jcr4S28321.20, Jcr4S27178.10, Jcr4S20749.20, Jcr4S24415.10, Jcr4S00106.140, Jcr4S13179.20, Jcr4S01346.30, Jcr4S00900.40, Jcr4S25172.10, Jcr4S16726.30, Jcr4S04647.30, Jcr4S07134.10, Jcr4S09049.10, Jcr4S07883.10, Jcr4S02464.60,
Jcr4S09689.20, Jcr4S00057.310, Jcr4S00256.50, Jcr4S03847.40, Jcr4S07518.30, Jcr4S13775.30, Jcr4S00098.30, Jcr4S16763.10, Jcr4S04344.60, Jcr4S26082.20, Jcr4S06965.10, Jcr4S24999.10, Jcr4S13649.10, Jcr4S02095.10, Jcr4U35575.10, Jcr4S26685.10, Jcr4S26704.60, Jcr4S18671.20, Jcr4S03116.10, Jcr4S00785.110, Jcr4S00655.90, Jcr4S00534.40, Jcr4S01655.10, Jcr4S06308.60, Jcr4S01433.40,
Jcr4S18464.10, Jcr4S05442.40, Jcr4U29015.30, Jcr4S24868.10, Jcr4U34411.10, Jcr4S01709.30, Jcr4S10216.10, Jcr4U31681.10, Jcr4S12850.20, Jcr4S00379.100, Jcr4U36143.10, Jcr4U32593.10, Jcr4S05937.50, Jcr4S00566.90, Jcr4S16146.20, Jcr4S04787.10, Jcr4S13113.40, Jcr4S06393.30, Jcr4S04792.20, Jcr4S00739.30, Jcr4S02140.30, Jcr4S27456.10, Jcr4S14475.20, Jcr4S02201.20, Jcr4S01853.40,
Jcr4S01752.120, Jcr4S00770.180, Jcr4U28823.10, Jcr4S00031.140, Jcr4S16579.20, Jcr4S19726.20, Jcr4S04315.10, Jcr4S04941.30, Jcr4S01708.10, Jcr4S01376.40, Jcr4S25988.30, Jcr4S26630.20, Jcr4S00844.20, Jcr4S12981.10, Jcr4S20484.10, Jcr4S20802.20, Jcr4S04538.50, Jcr4S01160.20, Jcr4S13051.20, Jcr4S03475.30, Jcr4S27876.30, Jcr4S01338.30, Jcr4S08185.20, Jcr4S12427.20, Jcr4U30318.10,
Jcr4S14674.20, Jcr4S00493.20, Jcr4S00190.120, Jcr4S08370.20, Jcr4S02637.20, Jcr4U34386.10, Jcr4U29273.10, Jcr4S17047.30, Jcr4S09473.20, Jcr4S00788.60, Jcr4S03152.20, Jcr4S08880.10, Jcr4S08774.10, Jcr4S02843.140, Jcr4S02729.30, Jcr4S24519.10, Jcr4S28231.10, Jcr4S05502.10, Jcr4U31241.10, Jcr4S04128.10, Jcr4S00823.20, Jcr4S00326.40, Jcr4S13467.10, Jcr4S00799.50, Jcr4S01353.30,
Jcr4S05567.10, Jcr4S28102.10, Jcr4S23724.10, Jcr4S28294.20, Jcr4S07617.10, Jcr4S00447.20, Jcr4S02387.20, Jcr4S24278.10, Jcr4S04458.20, Jcr4S11545.30, Jcr4S13934.10, Jcr4S10660.10, Jcr4U28937.10, Jcr4S26863.30, Jcr4S00491.70, Jcr4U29883.30, Jcr4S03628.10, Jcr4S14468.20, Jcr4S00139.60, Jcr4S20932.20, Jcr4S06993.20, Jcr4U30759.10, Jcr4U30192.10, Jcr4S07031.10, Jcr4U34936.20,
Jcr4S00209.160, Jcr4S02134.20, Jcr4S08573.40, Jcr4S21396.10, Jcr4S19410.20, Jcr4S12483.10, Jcr4S00489.100, Jcr4S26238.10, Jcr4S00323.100, Jcr4S01152.20, Jcr4S17047.20, Jcr4S00578.20, Jcr4S20172.10, Jcr4S00660.50, Jcr4S07733.10, Jcr4S00149.30, Jcr4S05714.20, Jcr4U29911.20, Jcr4S04732.50, Jcr4S00198.60, Jcr4S06868.30, Jcr4S25840.20, Jcr4S00287.130, Jcr4U30957.10, Jcr4S00575.60,
Jcr4S14076.10, Jcr4S25476.10, Jcr4S08331.20, Jcr4S00102.100, Jcr4S18647.10, Jcr4S06242.10, Jcr4S00957.50, Jcr4S04389.60, Jcr4S03023.40, Jcr4S03437.20, Jcr4S00002.340, Jcr4S00743.10, Jcr4S16375.10, Jcr4S00385.130, Jcr4S06827.10, Jcr4S01041.60, Jcr4U36550.10, Jcr4S00191.60, Jcr4S09181.10, Jcr4U29080.10, Jcr4S13048.10, Jcr4S00190.130, Jcr4S06632.40, Jcr4U32676.10, Jcr4S02094.30,
Jcr4U32356.10, Jcr4U29244.10, Jcr4S04391.10, Jcr4S04834.10, Jcr4S18572.10, Jcr4S06291.20, Jcr4U28931.30, Jcr4S00661.100, Jcr4S02319.30, Jcr4S27448.10, Jcr4S00059.170, Jcr4S01188.20, Jcr4S27862.20, Jcr4S16980.20, Jcr4S02690.20, Jcr4S09385.50, Jcr4S11190.30, Jcr4S00036.190, Jcr4S11456.10, Jcr4S27460.10, Jcr4U30318.20, Jcr4S20263.30, Jcr4S02955.20, Jcr4S02009.30, Jcr4S12260.10,
Jcr4U32243.10, Jcr4S09420.10, Jcr4S07282.10, Jcr4S10609.10, Jcr4S00603.10, Jcr4S13170.40, Jcr4S08484.10, Jcr4S07442.20, Jcr4S00172.160, Jcr4S02655.50, Jcr4S07603.40, Jcr4S00101.90, Jcr4S05205.10, Jcr4S00004.140, Jcr4S16423.10, Jcr4S07887.60, Jcr4S00709.10, Jcr4S08558.10, Jcr4U29620.20, Jcr4S08258.20, Jcr4S03535.30, Jcr4S13883.20, Jcr4S16199.10, Jcr4S01660.30, Jcr4S08176.40,
Jcr4S10036.10, Jcr4S04213.20, Jcr4S00092.20, Jcr4S00909.50, Jcr4S16082.50, Jcr4S05826.10, Jcr4S05123.20, Jcr4S25809.10, Jcr4S00788.110, Jcr4S25853.20, Jcr4S00007.310, Jcr4S04676.20, Jcr4S20029.10, Jcr4S01918.20, Jcr4S06221.20, Jcr4S14407.20, Jcr4S01291.40, Jcr4S00288.70, Jcr4S08271.20, Jcr4S00432.50, Jcr4S08551.10, Jcr4U34605.10, Jcr4S00139.160, Jcr4S00677.20, Jcr4S25925.10,
Jcr4S00154.10, Jcr4S07603.30, Jcr4S00601.60, Jcr4S02229.20, Jcr4U33343.10, Jcr4S00003.120, Jcr4S00135.140, Jcr4S01748.50, Jcr4S00141.80, Jcr4S11126.10, Jcr4S00543.40, Jcr4S19485.10, Jcr4S04117.10, Jcr4S02598.30, Jcr4S00776.20, Jcr4S00653.50, Jcr4S28424.10, Jcr4S08307.10, Jcr4S06897.40, Jcr4U30358.10, Jcr4S00170.40, Jcr4U33250.10, Jcr4S09175.10, Jcr4S05508.10, Jcr4S01546.40,
Jcr4S01019.30, Jcr4U31880.10, Jcr4U31736.20, Jcr4S16026.20, Jcr4S02977.20, Jcr4S00409.90, Jcr4U38630.10, Jcr4S01105.10, Jcr4S00198.130, Jcr4S03557.50, Jcr4S09652.20, Jcr4S00150.160, Jcr4S01174.10, Jcr4S02667.20, Jcr4S07351.30, Jcr4S25398.10, Jcr4S00208.160, Jcr4S00421.10, Jcr4S08203.40, Jcr4U30393.10, Jcr4S01620.30, Jcr4S00868.20, Jcr4S08357.30, Jcr4S09715.30, Jcr4S02145.30,
Jcr4S08249.20, Jcr4S11340.10, Jcr4S05643.40, Jcr4S10637.10, Jcr4U33657.10, Jcr4S10529.40, Jcr4S00776.110, Jcr4S16059.10, Jcr4S28032.10, Jcr4S16387.20, Jcr4S18537.10, Jcr4S08484.40, Jcr4S25776.20, Jcr4S05945.20, Jcr4S09721.20, Jcr4U29459.10, Jcr4S00892.40, Jcr4S09873.10, Jcr4S00008.440, Jcr4S11120.20, Jcr4S02270.10, Jcr4S28176.20, Jcr4U29031.30, Jcr4S02867.50, Jcr4S17027.10,
Jcr4S03689.20, Jcr4U33047.20, Jcr4U34320.10, Jcr4S00947.10, Jcr4S01794.30, Jcr4S11972.20, Jcr4S12254.20, Jcr4U33751.10, Jcr4S15863.10, Jcr4S04191.10, Jcr4S00005.300, Jcr4S18465.10, Jcr4S20916.30, Jcr4U31082.40, Jcr4U31088.30, Jcr4S03396.20, Jcr4S00259.100, Jcr4S02377.20, Jcr4S19803.20, Jcr4U33625.10, Jcr4S20831.20, Jcr4S21137.10, Jcr4S13171.10, Jcr4S05128.10, Jcr4S28183.10,
Jcr4U30000.10, Jcr4S08203.20, Jcr4S00326.80, Jcr4S13141.20, Jcr4S20991.20, Jcr4U29249.10, Jcr4S00170.160, Jcr4S00917.40, Jcr4S20292.10, Jcr4S12834.30, Jcr4S00290.80, Jcr4S25951.20, Jcr4S16522.20, Jcr4S25652.10, Jcr4S01558.10, Jcr4S00232.40, Jcr4S13323.50, Jcr4U34418.10, Jcr4S03613.20, Jcr4S05353.20, Jcr4S11147.20, Jcr4S06804.10, Jcr4S09267.10, Jcr4S10762.40, Jcr4S08043.10,
Jcr4S01786.50, Jcr4S08373.10, Jcr4S00357.30, Jcr4S00424.90, Jcr4S12903.10, Jcr4S13149.20, Jcr4S02539.80, Jcr4U29476.10, Jcr4S14316.20, Jcr4S00340.110, Jcr4S00003.330, Jcr4S20365.20, Jcr4S09709.30, Jcr4S21556.30, Jcr4S28245.10, Jcr4U29909.10, Jcr4U34300.10, Jcr4S09911.10, Jcr4S16085.10, Jcr4S11196.20, Jcr4S24338.20, Jcr4S09408.20, Jcr4S17040.20, Jcr4S03332.20, Jcr4S03772.40,
Jcr4S21550.20, Jcr4S01880.80, Jcr4S10040.20, Jcr4S02764.10, Jcr4S01115.20, Jcr4S00228.140, Jcr4S02483.10, Jcr4S26810.20, Jcr4S11577.10, Jcr4S03283.30, Jcr4S27794.20, Jcr4S04434.20, Jcr4S00337.20, Jcr4S01180.70, Jcr4S18086.10, Jcr4S02371.40, Jcr4S16521.20, Jcr4S02603.40, Jcr4S00207.10, Jcr4S00039.50, Jcr4S00328.160, Jcr4S03255.40, Jcr4S12780.10, Jcr4S00031.10, Jcr4U30004.10,
Jcr4S12358.20, Jcr4S16743.10, Jcr4S00285.10, Jcr4S26617.20, Jcr4S00063.140, Jcr4S00094.110, Jcr4U33513.10, Jcr4U33859.10, Jcr4S20875.10, Jcr4S07180.10, Jcr4S00438.10, Jcr4U35513.10, Jcr4U33491.10, Jcr4S02384.70, Jcr4S05663.30, Jcr4S03900.30, Jcr4S00002.290, Jcr4S00232.80, Jcr4S10773.10, Jcr4S02275.50, Jcr4S20261.10, Jcr4S16472.10, Jcr4U34915.10, Jcr4S15569.10, Jcr4S08052.30,
Jcr4S28299.10, Jcr4S01676.50, Jcr4S25183.10, Jcr4S06972.30, Jcr4S15447.10, Jcr4S02275.60, Jcr4S02190.70, Jcr4S02083.10, Jcr4S15880.30, Jcr4S02312.80, Jcr4S01944.80, Jcr4S00040.10, Jcr4S28341.40, Jcr4S05799.20, Jcr4S02178.10, Jcr4S19982.40, Jcr4S26984.20, Jcr4S22927.10, Jcr4U33492.10, Jcr4S05431.10, Jcr4S10519.40, Jcr4S25125.10, Jcr4S00377.20, Jcr4S02399.30, Jcr4S02674.60,
Jcr4S08037.20, Jcr4S03147.20, Jcr4S07263.30, Jcr4S18677.10, Jcr4S03846.30, Jcr4S26043.10, Jcr4S21296.10, Jcr4S09840.10, Jcr4S08193.20, Jcr4S10984.10, Jcr4S25416.20, Jcr4S01714.20, Jcr4S21567.30, Jcr4S20271.10, Jcr4S17004.10, Jcr4S17025.30, Jcr4S09535.10, Jcr4S24682.10, Jcr4S01572.10, Jcr4S16151.20, Jcr4S27925.20, Jcr4S00504.170, Jcr4S19905.10, Jcr4S01977.10, Jcr4S24891.10,
Jcr4S20214.10, Jcr4S26169.20, Jcr4S04507.60, Jcr4S01663.10, Jcr4S01329.30, Jcr4S05837.30, Jcr4S03231.60, Jcr4S19966.10, Jcr4S12318.10, Jcr4S17021.10, Jcr4S21344.30, Jcr4S01880.30, Jcr4U28903.10, Jcr4U30589.10, Jcr4S00198.20, Jcr4S09792.10, Jcr4S27571.20, Jcr4S28564.30, Jcr4S20091.10, Jcr4S07122.20, Jcr4S05298.10, Jcr4S03615.10, Jcr4S03684.40, Jcr4S00665.80, Jcr4U35194.10,
Jcr4S09389.20, Jcr4S05380.10, Jcr4S04918.10, Jcr4S16560.50, Jcr4S20093.10, Jcr4S10156.10, Jcr4S01237.100, Jcr4S01414.80, Jcr4S00578.90, Jcr4S21905.10, Jcr4S00131.140, Jcr4S05579.40, Jcr4S05715.20, Jcr4S00004.70, Jcr4S03068.10, Jcr4S09791.40, Jcr4S15864.20, Jcr4S00065.190, Jcr4U30668.10, Jcr4S06942.10, Jcr4S02984.10, Jcr4U31494.10, Jcr4S20343.10, Jcr4S01274.70, Jcr4U29528.10,
Jcr4S14043.10, Jcr4S24862.10, Jcr4S02360.50, Jcr4U28974.30, Jcr4S11186.10, Jcr4S03255.20, Jcr4S01202.80, Jcr4S00608.90, Jcr4S12235.10, Jcr4S10244.10, Jcr4S07358.30, Jcr4S06081.40, Jcr4S10257.10, Jcr4U29419.20, Jcr4S03746.40, Jcr4S14402.10, Jcr4S16739.30, Jcr4S00720.20, Jcr4S20525.10, Jcr4S15949.30, Jcr4S02727.30, Jcr4S26802.20, Jcr4S04872.30, Jcr4S01040.70, Jcr4S04615.10,
Jcr4S00573.50, Jcr4S01293.60, Jcr4S20825.30, Jcr4S12810.10, Jcr4S05622.30, Jcr4S01763.60, Jcr4S02243.10, Jcr4S00346.70, Jcr4S05170.10, Jcr4S16770.20, Jcr4S00200.30, Jcr4S04194.20, Jcr4U29290.20, Jcr4S00725.30, Jcr4S00032.20, Jcr4S01797.20, Jcr4S07928.10, Jcr4U29030.10, Jcr4S09408.60, Jcr4S06161.20, Jcr4S00616.110, Jcr4S06258.60, Jcr4S02463.40, Jcr4S15905.20, Jcr4S20521.30,
Jcr4S08207.30, Jcr4S20794.20, Jcr4S02827.10, Jcr4S08644.10, Jcr4S00401.110, Jcr4S18336.20, Jcr4S23525.10, Jcr4S00636.30, Jcr4S00874.80, Jcr4S03957.10, Jcr4S11031.20, Jcr4S09371.30, Jcr4S03687.10, Jcr4U32168.10, Jcr4S01147.30, Jcr4S06240.10, Jcr4S06273.30, Jcr4S08523.10, Jcr4U29196.20, Jcr4U34485.10, Jcr4S05316.30, Jcr4S16087.10, Jcr4S02081.40, Jcr4S03847.60, Jcr4S03342.50,
Jcr4S13487.10, Jcr4S02900.30, Jcr4S01230.40, Jcr4S02542.30, Jcr4S17355.10, Jcr4S00098.10, Jcr4S03161.70, Jcr4S05522.60, Jcr4S00273.100, Jcr4S12511.10, Jcr4S11162.10, Jcr4S03448.30, Jcr4S00002.230, Jcr4U33487.10, Jcr4S24812.10, Jcr4U29829.10, Jcr4S18231.10, Jcr4S07060.20, Jcr4S02521.40, Jcr4S05493.30, Jcr4S09206.20, Jcr4S08552.20, Jcr4S02244.10, Jcr4S14422.30, Jcr4S14582.10,
Jcr4S26480.10, Jcr4S23234.10, Jcr4S01337.30, Jcr4S03467.30, Jcr4S26888.20, Jcr4S04409.30, Jcr4U29900.10, Jcr4S04878.50, Jcr4S01671.10, Jcr4S00535.10, Jcr4S11868.10, Jcr4U31851.20, Jcr4S09873.30, Jcr4S00155.60, Jcr4S18951.10, Jcr4S21129.10, Jcr4U31689.10, Jcr4S25694.30, Jcr4S26565.50, Jcr4S02869.80, Jcr4S27940.10, Jcr4S06738.20, Jcr4S23161.10, Jcr4S26812.10, Jcr4S17036.10,
Jcr4S16702.40, Jcr4S02623.20, Jcr4S02938.30, Jcr4S05633.10, Jcr4S03965.10, Jcr4S01538.20, Jcr4S01570.20, Jcr4S11410.30, Jcr4S25293.10, Jcr4S00036.180, Jcr4U28960.30, Jcr4S09622.20, Jcr4S00208.220, Jcr4S08242.10, Jcr4S01003.90, Jcr4S06987.20, Jcr4S01048.30, Jcr4S01796.20, Jcr4S02532.30, Jcr4S20916.20, Jcr4S07970.20, Jcr4S27328.10, Jcr4S25987.20, Jcr4S01858.40, Jcr4S05376.30,
Jcr4S02013.40, Jcr4S06827.20, Jcr4U32380.10, Jcr4S10255.20, Jcr4S00074.80, Jcr4U30147.10, Jcr4U32623.10, Jcr4S02294.20, Jcr4S20930.10, Jcr4S28039.10, Jcr4S00911.10, Jcr4S04781.10, Jcr4S00488.40, Jcr4S10362.10, Jcr4S05238.40, Jcr4U31772.10, Jcr4S26663.10, Jcr4S27606.10, Jcr4S05122.10, Jcr4S13532.20, Jcr4S11949.20, Jcr4S08352.20, Jcr4S03224.50, Jcr4S13806.30, Jcr4S00161.120,
Jcr4S05254.10, Jcr4S05803.20, Jcr4S07124.20, Jcr4S06404.10, Jcr4S09874.20, Jcr4S11461.10, Jcr4S18570.10, Jcr4S00842.20, Jcr4S01070.20, Jcr4S00091.80, Jcr4S01567.20, Jcr4S03486.30, Jcr4S00386.40, Jcr4S20140.10, Jcr4S02992.40, Jcr4S00092.70, Jcr4S24833.10, Jcr4S16951.20, Jcr4S00327.50, Jcr4S26638.10, Jcr4S05587.10, Jcr4S11831.10, Jcr4S04095.20, Jcr4S00655.110, Jcr4S09733.10,
Jcr4S06491.40, Jcr4S00083.10, Jcr4S13767.10, Jcr4S02558.40, Jcr4S00003.280, Jcr4S01800.10, Jcr4S15688.10, Jcr4S08020.20, Jcr4S11280.10, Jcr4S26056.10, Jcr4S05270.20, Jcr4S28077.10, Jcr4S00715.60, Jcr4S00858.70, Jcr4U33168.10, Jcr4S02206.50, Jcr4S04257.30, Jcr4S00532.70, Jcr4S01214.40, Jcr4S12011.10, Jcr4S03520.30, Jcr4U33045.10, Jcr4S26003.20, Jcr4S16431.30, Jcr4S00297.10,
Jcr4S15872.20, Jcr4S00588.50, Jcr4S20426.10, Jcr4S16594.10, Jcr4S14310.20, Jcr4S02314.40, Jcr4S21512.40, Jcr4S09363.20, Jcr4S19466.10, Jcr4S06023.10, Jcr4S10926.20, Jcr4S05130.40, Jcr4S09210.50, Jcr4S14272.10, Jcr4S00775.30, Jcr4S00024.130, Jcr4S08875.10, Jcr4S03043.30, Jcr4S17014.20, Jcr4S02765.10, Jcr4S23639.10, Jcr4S08175.20, Jcr4S04234.20, Jcr4S02801.20, Jcr4S20659.10,
Jcr4S04770.20, Jcr4S26697.10, Jcr4S00306.30, Jcr4U29780.10, Jcr4S22227.10, Jcr4S17579.10, Jcr4S03356.50, Jcr4S03116.50, Jcr4S11719.30, Jcr4S07191.10, Jcr4U28958.10, Jcr4S17787.10, Jcr4S00326.90, Jcr4S00851.50, Jcr4S02703.10, Jcr4S27428.10, Jcr4S05583.10, Jcr4S09397.10, Jcr4S15943.30, Jcr4S02840.10, Jcr4S06639.20, Jcr4S00675.40, Jcr4S02794.30, Jcr4S12750.20, Jcr4S26913.20,
Jcr4S03996.20, Jcr4S00049.140, Jcr4U31308.10, Jcr4S09759.10, Jcr4U33232.10, Jcr4S25684.10, Jcr4U33603.10, Jcr4S01431.20, Jcr4S00760.60, Jcr4U28932.20, Jcr4S20042.10, Jcr4S22249.10, Jcr4S00092.80, Jcr4S10070.40, Jcr4S07942.10, Jcr4S07981.40, Jcr4S02532.40, Jcr4S09632.20, Jcr4S12523.10, Jcr4S16616.10, Jcr4S02091.30, Jcr4S03890.30, Jcr4S03363.50, Jcr4S00816.100, Jcr4S06623.30,
Jcr4S27373.20, Jcr4S04088.20, Jcr4S08870.20, Jcr4U31209.10, Jcr4S00100.220, Jcr4S20945.20, Jcr4S08088.10, Jcr4S08052.40, Jcr4S00090.40, Jcr4U36834.10, Jcr4S02594.30, Jcr4S02369.40, Jcr4S00012.210, Jcr4S28606.10, Jcr4S10488.10, Jcr4S08546.10, Jcr4S13113.30, Jcr4S10929.10, Jcr4S11201.20, Jcr4S00922.80, Jcr4S21358.30, Jcr4S06329.10, Jcr4S03384.70, Jcr4S01658.20, Jcr4S00007.330,
Jcr4S15551.10, Jcr4U37236.10, Jcr4U31638.10, Jcr4U29356.10, Jcr4S00591.40, Jcr4U29349.10, Jcr4U33625.20, Jcr4S01690.10, Jcr4S28018.10, Jcr4S00037.100, Jcr4S13849.20, Jcr4S24909.20, Jcr4S20098.30, Jcr4S00503.30, Jcr4S16297.10, Jcr4U35580.10, Jcr4S07530.20, Jcr4S26316.10, Jcr4S01431.60, Jcr4S01376.10, Jcr4S00691.20, Jcr4U29709.10, Jcr4S20310.20, Jcr4S01349.30, Jcr4S16270.10,
Jcr4S01954.40, Jcr4S11115.10, Jcr4S01941.40, Jcr4S01116.80, Jcr4S26555.20, Jcr4U35770.10, Jcr4S09630.30, Jcr4S21012.10, Jcr4S21493.30, Jcr4S05522.50, Jcr4S26244.10, Jcr4S16762.10, Jcr4S03289.60, Jcr4U31526.10, Jcr4S01266.60, Jcr4S07212.20, Jcr4S05309.10, Jcr4S00779.10, Jcr4S14856.20, Jcr4S09442.50, Jcr4S05036.40, Jcr4S28232.10, Jcr4S01143.10, Jcr4S16450.30, Jcr4S04488.10,
Jcr4S05969.20, Jcr4S00378.90, Jcr4U29353.30, Jcr4U28999.20, Jcr4S00731.30, Jcr4S00558.70, Jcr4S20341.30, Jcr4U30978.10, Jcr4S10119.10, Jcr4S07682.50, Jcr4S10796.30, Jcr4S08753.10, Jcr4S19412.10, Jcr4S00461.60, Jcr4S00036.50, Jcr4S03490.30, Jcr4U32245.10, Jcr4S00491.60, Jcr4S05379.30, Jcr4S03244.10, Jcr4S05784.30, Jcr4S00699.90, Jcr4S04057.20, Jcr4S03953.10, Jcr4S00643.10,
Jcr4S16426.10, Jcr4S06853.10, Jcr4S02840.40, Jcr4S20775.40, Jcr4S01217.30, Jcr4S20118.20, Jcr4S04323.20, Jcr4S04071.10, Jcr4S00003.340, Jcr4S04722.20, Jcr4S27482.10, Jcr4S26589.30, Jcr4S19070.10, Jcr4U33613.10, Jcr4S05943.60, Jcr4S00090.90, Jcr4S24171.30, Jcr4S04945.20, Jcr4S07524.30, Jcr4S04942.10, Jcr4S15179.10, Jcr4S08408.10, Jcr4S00619.40, Jcr4S00161.110, Jcr4S01215.30,
Jcr4S06348.50, Jcr4S18162.10, Jcr4S27921.10, Jcr4S15371.10, Jcr4S05477.10, Jcr4S06674.10, Jcr4S01398.80, Jcr4S23559.10, Jcr4S01231.30, Jcr4S28536.30, Jcr4S08422.20, Jcr4U36389.10, Jcr4S00401.40, Jcr4S19731.20, Jcr4S13010.20, Jcr4S07412.20, Jcr4S04739.40, Jcr4S01406.50, Jcr4S08338.30, Jcr4S07267.70, Jcr4S13778.20, Jcr4S13133.10, Jcr4S07787.10, Jcr4S01153.40, Jcr4S04684.30,
Jcr4S15866.10, Jcr4S01901.40, Jcr4S00576.40, Jcr4S00893.40, Jcr4S16545.10, Jcr4S01322.70, Jcr4U34740.10, Jcr4S16249.10, Jcr4S09474.20, Jcr4S21404.10, Jcr4S07122.10, Jcr4S17537.20, Jcr4S13851.30, Jcr4S08842.10, Jcr4S08284.10, Jcr4S00688.90, Jcr4S09877.30, Jcr4S00073.30, Jcr4S02872.10, Jcr4S03201.20, Jcr4S05776.10, Jcr4S13209.20, Jcr4S02887.10, Jcr4S00951.50, Jcr4S22749.10

Regulon: Jcr4S00508.50 targets
